Enzyme classification > EC_1 oxidoreductases
Lotus japonicus, MapMan bin assignment (PLAZA 5.0)

Identifier: 50.1
Parent bin: Enzyme classification
Child terms with annotated genes: Enzyme classification > EC_1 oxidoreductases > EC_1.1 oxidoreductase acting on CH-OH group of donor (87); Enzyme classification > EC_1 oxidoreductases > EC_1.10 oxidoreductase acting on diphenol or related substance as donor (41); Enzyme classification > EC_1 oxidoreductases > EC_1.13 oxidoreductase acting on single donor with incorporation of molecular oxygen (oxygenase) (21); Enzyme classification > EC_1 oxidoreductases > EC_1.14 oxidoreductase acting on paired donor with incorporation or reduction of molecular oxygen (309); Enzyme classification > EC_1 oxidoreductases > EC_1.17 oxidoreductase acting on CH or CH2 group (1); Enzyme classification > EC_1 oxidoreductases > EC_1.18 oxidoreductase acting on iron-sulfur protein as donor (2); Enzyme classification > EC_1 oxidoreductases > EC_1.2 oxidoreductase acting on aldehyde or oxo group of donor (9); Enzyme classification > EC_1 oxidoreductases > EC_1.3 oxidoreductase acting on CH-CH group of donor (39); Enzyme classification > EC_1 oxidoreductases > EC_1.4 oxidoreductase acting on CH-NH2 group of donor (3); Enzyme classification > EC_1 oxidoreductases > EC_1.6 oxidoreductase acting on NADH or NADPH (1); Enzyme classification > EC_1 oxidoreductases > EC_1.8 oxidoreductase acting on sulfur group of donor (1)

Enzyme classification > EC_1 oxidoreductases > EC_1.1 oxidoreductase acting on CH-OH group of donor (87):
Lj1g0004193, Lj1g0004345, Lj1g0005139, Lj1g0006009, Lj1g0008117, Lj1g0009134, Lj1g0010975, Lj1g0017180, Lj1g0018666, Lj1g0019394, Lj1g0021185, Lj1g0023297, Lj1g0026932, Lj2g0002203, Lj2g0002327, Lj2g0003391, Lj2g0007534, Lj2g0008113, Lj2g0008128, Lj2g0017572, Lj2g0017953, Lj2g0021015, Lj2g0025026, Lj3g0000940, Lj3g0001417,
Lj3g0003284, Lj3g0005558, Lj3g0007267, Lj3g0007606, Lj3g0007771, Lj3g0007951, Lj3g0009203, Lj3g0009475, Lj3g0010474, Lj3g0010584, Lj3g0010991, Lj3g0015375, Lj3g0016069, Lj3g0021066, Lj3g0021428, Lj3g0026202, Lj3g0027002, Lj3g0027104, Lj3g0027757, Lj4g0000177, Lj4g0005333, Lj4g0006205, Lj4g0007047, Lj4g0007301, Lj4g0010010,
Lj4g0010498, Lj4g0012361, Lj4g0017833, Lj4g0022248, Lj4g0022630, Lj4g0023722, Lj4g0023936, Lj4g0025369, Lj4g0025791, Lj4g0027244, Lj5g0004791, Lj5g0008500, Lj5g0017741, Lj5g0018200, Lj5g0018251, Lj5g0020249, Lj5g0023647, Lj6g0000474, Lj6g0000924, Lj6g0001033, Lj6g0004139, Lj6g0004823, Lj6g0008254, Lj6g0009045, Lj6g0010195,
Lj6g0011112, Lj6g0011247, Lj6g0011861, Lj6g0016928, Lj6g0018397, Lj6g0020645, Lj6g0021134, Lj6g0025786, Lj6g0026959, Lj6g0027361, LjContig00081g0004799, LjContig00081g0025535

Enzyme classification > EC_1 oxidoreductases > EC_1.10 oxidoreductase acting on diphenol or related substance as donor (41):
- Lj1g0005747
- Lj1g0007631
- Lj1g0011766
- Lj1g0022355
- Lj2g0006131
- Lj2g0007795
- Lj2g0018850
- Lj2g0021469
- Lj3g0006907
- Lj3g0010492
- Lj3g0012748
- Lj3g0014083
- Lj3g0026877
- Lj4g0002914
- Lj4g0005032
- Lj4g0005176
- Lj4g0008660
- Lj4g0015307
- Lj4g0021841
- Lj4g0023455
- Lj4g0025892
- Lj5g0004282
- Lj5g0011691
- Lj5g0012593
- Lj5g0013796
- Lj5g0018423
- Lj5g0019648
- Lj5g0020331
- Lj5g0024301
- Lj5g0027464
- Lj5g0028175
- Lj6g0003316
- Lj6g0007452
- Lj6g0011274
- Lj6g0012279
- Lj6g0017060
- Lj6g0022551
- Lj6g0026782
- LjContig00141g0026824
- LjContig00357g0008267
- LjContig00408g0009744

Enzyme classification > EC_1 oxidoreductases > EC_1.13 oxidoreductase acting on single donor with incorporation of molecular oxygen (oxygenase) (21):
- Lj3g0016774
- Lj5g0027389
- Lj5g0003696
- Lj6g0005594
- Lj3g0022873
- Lj3g0016507
- Lj3g0000700
- Lj3g0026813
- Lj4g0024437
- Lj3g0002560
- Lj3g0012212
- Lj3g0026711
- Lj3g0023163
- Lj3g0000478
- Lj1g0010873
- Lj1g0011336
- Lj3g0023964
- Lj3g0019869
- Lj3g0005345
- Lj3g0014870
- Lj1g0018278

Enzyme classification > EC_1 oxidoreductases > EC_1.14 oxidoreductase acting on paired donor with incorporation or reduction of molecular oxygen (309):
Lj1g0000229, Lj1g0000409, Lj1g0000492, Lj1g0001008, Lj1g0001047, Lj1g0001442, Lj1g0001532, Lj1g0001625, Lj1g0001716, Lj1g0002349, Lj1g0002467, Lj1g0003108, Lj1g0004205, Lj1g0004325, Lj1g0005204, Lj1g0005284, Lj1g0005807, Lj1g0006405, Lj1g0007123, Lj1g0008957, Lj1g0009184, Lj1g0009297, Lj1g0009676, Lj1g0009848, Lj1g0010040,
Lj1g0010132, Lj1g0010867, Lj1g0011455, Lj1g0011545, Lj1g0012264, Lj1g0012693, Lj1g0015437, Lj1g0015451, Lj1g0016237, Lj1g0016927, Lj1g0017286, Lj1g0017836, Lj1g0018607, Lj1g0019180, Lj1g0019710, Lj1g0019715, Lj1g0019757, Lj1g0021365, Lj1g0021521, Lj1g0021737, Lj1g0022241, Lj1g0022518, Lj1g0022746, Lj1g0026718, Lj1g0027251,
Lj1g0027301, Lj1g0028019, Lj1g0028224, Lj2g0000695, Lj2g0001284, Lj2g0002863, Lj2g0002974, Lj2g0003174, Lj2g0004091, Lj2g0004798, Lj2g0005598, Lj2g0006117, Lj2g0006613, Lj2g0006693, Lj2g0007341, Lj2g0007625, Lj2g0008036, Lj2g0008871, Lj2g0008909, Lj2g0010091, Lj2g0012570, Lj2g0012763, Lj2g0013238, Lj2g0014725, Lj2g0014907,
Lj2g0015372, Lj2g0016779, Lj2g0017153, Lj2g0017942, Lj2g0018038, Lj2g0018326, Lj2g0018513, Lj2g0018620, Lj2g0019187, Lj2g0020857, Lj2g0021084, Lj2g0021708, Lj2g0022677, Lj2g0023121, Lj2g0023161, Lj2g0023525, Lj2g0023720, Lj2g0024038, Lj2g0024471, Lj2g0024716, Lj2g0026048, Lj2g0026914, Lj2g0027055, Lj2g0027597, Lj2g0027691,
Lj3g0000383, Lj3g0000669, Lj3g0000715, Lj3g0002563, Lj3g0002841, Lj3g0003110, Lj3g0003130, Lj3g0003302, Lj3g0003875, Lj3g0003914, Lj3g0003919, Lj3g0004305, Lj3g0004543, Lj3g0005779, Lj3g0006457, Lj3g0006556, Lj3g0006597, Lj3g0007089, Lj3g0008435, Lj3g0008916, Lj3g0008925, Lj3g0008939, Lj3g0009006, Lj3g0009188, Lj3g0009375,
Lj3g0009391, Lj3g0010989, Lj3g0011238, Lj3g0012020, Lj3g0012107, Lj3g0012484, Lj3g0012762, Lj3g0012790, Lj3g0012812, Lj3g0013215, Lj3g0013348, Lj3g0013768, Lj3g0013830, Lj3g0014497, Lj3g0015009, Lj3g0015210, Lj3g0015512, Lj3g0017263, Lj3g0017802, Lj3g0017949, Lj3g0020037, Lj3g0020103, Lj3g0021215, Lj3g0021286, Lj3g0021391,
Lj3g0022341, Lj3g0022655, Lj3g0022702, Lj3g0023365, Lj3g0023461, Lj3g0023662, Lj3g0025041, Lj3g0025489, Lj3g0025726, Lj3g0026337, Lj3g0026534, Lj3g0027046, Lj3g0027796, Lj4g0000127, Lj4g0001344, Lj4g0001626, Lj4g0002126, Lj4g0002568, Lj4g0003498, Lj4g0004518, Lj4g0005419, Lj4g0005432, Lj4g0005544, Lj4g0005554, Lj4g0006703,
Lj4g0007130, Lj4g0007782, Lj4g0007810, Lj4g0008380, Lj4g0008519, Lj4g0008962, Lj4g0009028, Lj4g0009125, Lj4g0009235, Lj4g0009275, Lj4g0009630, Lj4g0009886, Lj4g0010003, Lj4g0010018, Lj4g0010329, Lj4g0010630, Lj4g0010906, Lj4g0011269, Lj4g0012028, Lj4g0012167, Lj4g0012823, Lj4g0013600, Lj4g0013679, Lj4g0014078, Lj4g0014968,
Lj4g0015363, Lj4g0015513, Lj4g0015706, Lj4g0015759, Lj4g0016786, Lj4g0017027, Lj4g0017659, Lj4g0017721, Lj4g0018461, Lj4g0018896, Lj4g0019689, Lj4g0019711, Lj4g0020198, Lj4g0020473, Lj4g0020475, Lj4g0022048, Lj4g0022664, Lj4g0023254, Lj4g0023440, Lj4g0024331, Lj4g0024554, Lj4g0024780, Lj4g0024944, Lj4g0025591, Lj4g0025732,
Lj4g0025860, Lj4g0025968, Lj4g0026092, Lj4g0026309, Lj4g0026368, Lj4g0027093, Lj4g0027461, Lj5g0001478, Lj5g0001536, Lj5g0003048, Lj5g0003263, Lj5g0003803, Lj5g0005714, Lj5g0006099, Lj5g0006257, Lj5g0006724, Lj5g0007636, Lj5g0008310, Lj5g0008432, Lj5g0009517, Lj5g0010211, Lj5g0010557, Lj5g0013681, Lj5g0014180, Lj5g0015931,
Lj5g0016456, Lj5g0016579, Lj5g0016697, Lj5g0018310, Lj5g0025218, Lj5g0026123, Lj6g0000238, Lj6g0002726, Lj6g0002801, Lj6g0002977, Lj6g0005842, Lj6g0006149, Lj6g0007363, Lj6g0008325, Lj6g0009500, Lj6g0010519, Lj6g0011069, Lj6g0011164, Lj6g0011887, Lj6g0014410, Lj6g0015903, Lj6g0016433, Lj6g0016590, Lj6g0017946, Lj6g0017994,
Lj6g0018452, Lj6g0018860, Lj6g0022080, Lj6g0022371, Lj6g0022761, Lj6g0023575, Lj6g0025288, Lj6g0025835, Lj6g0025844, Lj6g0026791, Lj6g0026839, Lj6g0027045, Lj6g0027183, Lj6g0027280, Lj6g0027681, Lj6g0027835, Lj6g0027902, Lj6g0027908, Lj6g0027912, Lj6g0028087, LjContig00081g0010866, LjContig00081g0017090, LjContig00136g0008211, LjContig00136g0010001, LjContig00136g0012234,
LjContig00136g0022494, LjContig00222g0001783, LjContig00254g0009906, LjContig00272g0005681, LjContig00272g0008852, LjContig00310g0024901, LjContig00357g0025143, LjContig00412g0002234, LjContig00564g0012660

Enzyme classification > EC_1 oxidoreductases > EC_1.17 oxidoreductase acting on CH or CH2 group (1):
Lj2g0017879

Enzyme classification > EC_1 oxidoreductases > EC_1.18 oxidoreductase acting on iron-sulfur protein as donor (2):
Lj6g0023715, Lj6g0026288

Enzyme classification > EC_1 oxidoreductases > EC_1.2 oxidoreductase acting on aldehyde or oxo group of donor (9):
Lj1g0003863, Lj1g0013281, Lj1g0015062, Lj3g0002549, Lj3g0011619, Lj3g0012604, Lj3g0014133, Lj4g0010080, Lj4g0021788

Enzyme classification > EC_1 oxidoreductases > EC_1.3 oxidoreductase acting on CH-CH group of donor (39):
- Lj4g0004046
- Lj6g0025655
- Lj5g0020426
- LjContig00408g0026864
- Lj1g0000176
- Lj3g0026601
- Lj1g0003857
- Lj1g0004706
- Lj3g0003605
- Lj6g0026396
- Lj3g0022180
- Lj2g0022721
- Lj3g0021679
- Lj3g0001528
- LjContig00408g0016416
- Lj1g0016996
- Lj1g0022562
- Lj1g0013240
- Lj3g0004974
- Lj5g0018126
- Lj1g0003964
- Lj2g0000108
- Lj3g0002076
- Lj5g0005223
- Lj3g0013818
- Lj3g0006217
- Lj3g0023823
- LjContig00408g0019374
- Lj2g0017217
- Lj2g0014918
- Lj3g0008441
- Lj3g0009464
- Lj2g0027531
- Lj3g0003412
- Lj2g0012503
- Lj2g0012211
- Lj4g0006121
- Lj2g0013722
- Lj3g0000692

Enzyme classification > EC_1 oxidoreductases > EC_1.4 oxidoreductase acting on CH-NH2 group of donor (3):
- Lj1g0013887
- Lj1g0005306
- Lj4g0026053

Enzyme classification > EC_1 oxidoreductases > EC_1.6 oxidoreductase acting on NADH or NADPH (1):
Lj4g0001261

Enzyme classification > EC_1 oxidoreductases > EC_1.8 oxidoreductase acting on sulfur group of donor (1):
Lj4g0021225
